Pathway: ABC transporters - Plesiomonas shigelloides
KEGG pathway pshi02010
Organism: Plesiomonas shigelloides (Prokaryotes > Bacteria > Enterobacteria > Plesiomonas)
Derived from the reference map by orthology, which does not show that the pathway is active here.
Only part of this genome's gene assignments is listed here.
Class: Environmental Information Processing > Membrane transport

## Interactions and regulation (reference wiring, genes placed by orthology)
Key: -> activation, -| inhibition, => induced expression, =| repressed expression, --- binding, -+- dissociation, ..> indirect effect, -/- lost interaction, ... state change.
Sulfate/Thiosulfate is linked to the complex of cysA + cysW_2 + cysW_3 (relation type not given)
Orthophosphate is linked to the complex of pstB3 + pstA + pstC + sphX (relation type not given)
L-Arginine is linked to the complex of artP + artQ + artM + artI_1/artI_2 (relation type not given)
Spermidine/Putrescine is linked to the complex of potA_3 + potB + ydcV_1 + potD_1/potD_2 (relation type not given)
Thiamine is linked to the complex of thiQ + cysW_4 (relation type not given)
Fe3+ is linked to the complex of potA_1/potA_2 + potH_1/cysW_1 (relation type not given)
Molybdate is linked to the complex of malK + modB + modA (relation type not given)
Lipoprotein is linked to lolD_2 (relation type not given)
Putrescine is linked to the complex of ydcV_2 + potA_4 + potF + potH_2 (relation type not given)
L-Arginine/L-Ornithine is linked to the complex of hisP + hisQ + hisM + argT (relation type not given)
Lipopolysaccharide is linked to the complex of lptB_2 + lptG + lptF (relation type not given)
Heme is linked to the complex of ccmA + ccmB + ccmC (relation type not given)
L-Valine/L-Leucine/L-Isoleucine is linked to the complex of livF + lptB_1 + SAMEA2665130_0173 [livM] + livH + livJ (relation type not given)
D-Methionine is linked to the complex of metN + metI + metQ (relation type not given)
Oligopeptide is linked to the complex of gsiA_4 + gsiA_3 + oppC + oppB + oppA/mppA (relation type not given)
Phospholipid is linked to the complex of mlaF + mlaE + mlaC + mlaD + mlaB (relation type not given)
Vitamin B12 is linked to the complex of btuD + btuC + btuF (relation type not given)
Adenosine/Inosine/Uridine is linked to the complex of tmpC + SAMEA2665130_2429 [nupC] + xylG + alsC (relation type not given)
Zinc cation is linked to the complex of znuC + znuB + znuA (relation type not given)
AI-2/D-Ribose/D-Xylose is linked to the complex of rbsA + rbsC + rbsB (relation type not given)

## Genes
lptB_1 (SAMEA2665130_0174): Lipopolysaccharide export system ATP-binding protein LptB [K01995]
livF (SAMEA2665130_0175): LIV-I protein F [K01996]
livH (SAMEA2665130_0172): LIV-I protein H [K01997]
SAMEA2665130_0173: leucine/isoleucine/valine transporter permease subunit [K01998]
livJ (SAMEA2665130_0171): Leu/Ile/Val/Thr-binding protein precursor [K01999]
potA_1 (SAMEA2665130_0010): Spermidine/putrescine import ATP-binding protein PotA [K02010; EC 7.2.2.7]
potA_2 (SAMEA2665130_0429): Spermidine/putrescine import ATP-binding protein PotA [K02010; EC 7.2.2.7]
potH_1 (SAMEA2665130_0009): iron(III) transport system permease protein [K02011]
cysW_1 (SAMEA2665130_0428): iron(III) transport system permease protein [K02011]
malK (SAMEA2665130_1317): Maltose/maltodextrin import ATP-binding protein MalK [K02017; EC 7.3.2.5]
modB (SAMEA2665130_1316): molybdate transport system permease protein [K02018]
modA (SAMEA2665130_1315): molybdate transport system substrate-binding protein [K02020]
pstB3 (SAMEA2665130_0675): Phosphate import ATP-binding protein PstB 3 [K02036; EC 7.3.2.1]
pstC (SAMEA2665130_0673): phosphate transport system permease protein [K02037]
pstA (SAMEA2665130_0674): phosphate transport system permease protein [K02038]
sphX (SAMEA2665130_0666): phosphate transport system substrate-binding protein [K02040]
cysA (SAMEA2665130_2063): Sulfate/thiosulfate import ATP-binding protein CysA [K02045; EC 7.3.2.3]
cysW_3 (SAMEA2665130_2065): sulfate/thiosulfate transport system permease protein [K02046]
cysW_2 (SAMEA2665130_2064): sulfate/thiosulfate transport system permease protein [K02047]
thiQ (SAMEA2665130_2667): Thiamine import ATP-binding protein ThiQ [K02062; EC 7.6.2.15]
cysW_4 (SAMEA2665130_2668): thiamine transport system permease protein [K02063]
mlaF (SAMEA2665130_0355): phospholipid/cholesterol/gamma-HCH transport system ATP-binding protein [K02065]
mlaE (SAMEA2665130_0356): phospholipid/cholesterol/gamma-HCH transport system permease protein [K02066]
mlaD (SAMEA2665130_0357): phospholipid/cholesterol/gamma-HCH transport system substrate-binding protein [K02067]
metN (SAMEA2665130_2459): D-methionine transport system ATP-binding protein [K02071]
metI (SAMEA2665130_2460): D-methionine transport system permease protein [K02072]
metQ (SAMEA2665130_2461): D-methionine transport system substrate-binding protein [K02073]
ccmA (SAMEA2665130_1353): Cytochrome c biogenesis ATP-binding export protein CcmA [K02193; EC 7.6.2.5]
ccmB (SAMEA2665130_1354): heme exporter protein B [K02194]
ccmC (SAMEA2665130_1355): heme exporter protein C [K02195]
ccmD (SAMEA2665130_1356): heme exporter protein D [K02196]
btuC (SAMEA2665130_1516): vitamin B12 transport system permease protein [K06073]
btuD (SAMEA2665130_1515): Vitamin B12 import ATP-binding protein BtuD [K06074; EC 7.6.2.8]
rbsD (SAMEA2665130_0056): D-ribose pyranase [K06726; EC 5.4.99.62]
btuF (SAMEA2665130_2643): vitamin B12 transport system substrate-binding protein [K06858]
lptB_2 (SAMEA2665130_0350): Lipopolysaccharide export system ATP-binding protein LptB [K06861; EC 7.5.2.5]
lptF (SAMEA2665130_0485): lipopolysaccharide export system permease protein [K07091]
mlaB (SAMEA2665130_0359): phospholipid transport system transporter-binding protein [K07122]
mlaC (SAMEA2665130_0358): phospholipid transport system substrate-binding protein [K07323]
tmpC (SAMEA2665130_2432): basic membrane protein A and related proteins [K07335]
lolD_2 (SAMEA2665130_1823): lipoprotein-releasing system ATP-binding protein [K09810; EC 7.6.2.-]
ftsX (SAMEA2665130_0168): cell division transport system permease protein [K09811]
ftsE (SAMEA2665130_0167): cell division transport system ATP-binding protein [K09812]
znuA (SAMEA2665130_2187): zinc transport system substrate-binding protein [K09815]
znuB (SAMEA2665130_2189): zinc transport system permease protein [K09816]
znuC (SAMEA2665130_2188): Zinc import ATP-binding protein ZnuC [K09817; EC 7.2.2.20]
artI_1 (SAMEA2665130_2147): arginine transport system substrate-binding protein [K09997]
artI_2 (SAMEA2665130_2689): arginine transport system substrate-binding protein [K09997]
artM (SAMEA2665130_2149): arginine transport system permease protein [K09998]
artQ (SAMEA2665130_2148): arginine transport system permease protein [K09999]
artP (SAMEA2665130_2146): Arginine transport ATP-binding protein ArtP [K10000; EC 7.4.2.1]
argT (SAMEA2665130_2100): arginine/ornithine transport system substrate-binding protein [K10022]
hisM (SAMEA2665130_2098): arginine/ornithine transport system permease protein [K10023]
hisQ (SAMEA2665130_2099): arginine/ornithine transport system permease protein [K10024]
hisP (SAMEA2665130_2101): Histidine transport ATP-binding protein HisP [K10025; EC 7.4.2.1]
rbsB (SAMEA2665130_0059): ribose transport system substrate-binding protein [K10439]
rbsC (SAMEA2665130_0058): ribose transport system permease protein [K10440]
rbsA (SAMEA2665130_0057): Ribose import ATP-binding protein RbsA [K10441; EC 7.5.2.7]
gsiA_4 (SAMEA2665130_1062): Glutathione import ATP-binding protein GsiA [K10823]
potD_1 (SAMEA2665130_1704): spermidine/putrescine transport system substrate-binding protein [K11069]
potD_2 (SAMEA2665130_2949): spermidine/putrescine transport system substrate-binding protein [K11069]
ydcV_1 (SAMEA2665130_1703): spermidine/putrescine transport system permease protein [K11070]
potB (SAMEA2665130_1702): spermidine/putrescine transport system permease protein [K11071]
potA_3 (SAMEA2665130_1701): Spermidine/putrescine import ATP-binding protein PotA [K11072; EC 7.6.2.11]
potF (SAMEA2665130_2155): putrescine transport system substrate-binding protein [K11073]
ydcV_2 (SAMEA2665130_2152): putrescine transport system permease protein [K11074]
potH_2 (SAMEA2665130_2153): putrescine transport system permease protein [K11075]
potA_4 (SAMEA2665130_2154): Spermidine/putrescine import ATP-binding protein PotA [K11076; EC 7.6.2.16]
msbA (SAMEA2665130_1229): Lipid A export ATP-binding/permease protein MsbA [K11085; EC 7.5.2.6]
lptG (SAMEA2665130_0486): lipopolysaccharide export system permease protein [K11720]
appA_2 (SAMEA2665130_1155): microcin C transport system substrate-binding protein [K13893]
yejB (SAMEA2665130_1154): microcin C transport system permease protein [K13894]
yejE (SAMEA2665130_1153): microcin C transport system permease protein [K13895]
gsiA_6 (SAMEA2665130_1152): microcin C transport system ATP-binding protein [K13896]
oppA (SAMEA2665130_1058): Periplasmic oligopeptide-binding protein precursor [K15580]
mppA (SAMEA2665130_2549): Periplasmic murein peptide-binding protein precursor [K15580]
oppB (SAMEA2665130_1059): Oligopeptide transport system permease protein oppB [K15581]
oppC (SAMEA2665130_1060): Oligopeptide transport system permease protein oppC [K15582]
gsiA_3 (SAMEA2665130_1061): Glutathione import ATP-binding protein GsiA [K15583]
cydD (SAMEA2665130_1286): ATP-binding cassette, subfamily C, bacterial CydD [K16013]
yheI (SAMEA2665130_2076): ATP-binding cassette, subfamily B, multidrug efflux pump [K18889]
mdlB (SAMEA2665130_2075): ATP-binding cassette, subfamily B, multidrug efflux pump [K18890]
dppA_2 (SAMEA2665130_1173): cationic peptide transport system substrate-binding protein [K19226]
sapB (SAMEA2665130_1172): cationic peptide transport system permease protein [K19227]
sapC (SAMEA2665130_1171): cationic peptide transport system permease protein [K19228]
gsiA_8 (SAMEA2665130_1170): cationic peptide transport system ATP-binding protein [K19229]
gsiA_7 (SAMEA2665130_1169): cationic peptide transport system ATP-binding protein [K19230]
sbp (SAMEA2665130_2066): sulfate/thiosulfate transport system substrate-binding protein [K23163]
alsC (SAMEA2665130_2430): general nucleoside transport system permease protein [K23535]
SAMEA2665130_2429: general nucleoside transport system permease protein [K23536]
xylG (SAMEA2665130_2431): general nucleoside transport system ATP-binding protein [K23537]
